Chorismate biosynthesis in Labrys okinawensis

Class: Metabolic intermediate biosynthesis. Proteins placed by automatic annotation (unreviewed entries).

Sub-pathway: chorismate from D-erythrose 4-phosphate and phosphoenolpyruvate
Step 1 of 7: 3-deoxy-7-phosphoheptulonate synthase (EC 2.5.1.54). Genes: C5L14_11070 (A0A2S9QCV1)
  D-erythrose 4-phosphate + phosphoenolpyruvate + H2O = 7-phospho-2-dehydro-3-deoxy-D-arabino-heptonate + phosphate [RHEA:14717]
Step 3 of 7: 3-dehydroquinate dehydratase (EC 4.2.1.10). Genes: aroQ (C5L14_24560, A0A2S9Q743)
  3-dehydroquinate = 3-dehydroshikimate + H2O [RHEA:21096]
Step 4 of 7: shikimate dehydrogenase (NADP(+)) (EC 1.1.1.25). Genes: aroE (C5L14_04955, A0A2S9QGW7)
  shikimate + NADP(+) = 3-dehydroshikimate + NADPH + H(+) [RHEA:17737]
Step 6 of 7: 3-phosphoshikimate 1-carboxyvinyltransferase (EC 2.5.1.19). Genes: aroA (C5L14_26905, A0A2S9Q559)
  3-phosphoshikimate + phosphoenolpyruvate = 5-O-(1-carboxyvinyl)-3-phosphoshikimate + phosphate [RHEA:21256]
Step 7 of 7: chorismate synthase (EC 4.2.3.5). Genes: aroC (C5L14_12065, A0A2S9QDC4)
  5-O-(1-carboxyvinyl)-3-phosphoshikimate = chorismate + phosphate [RHEA:21020]
